Organism: Thermosyntropha lipolytica DSM 11003. Proteins placed by automatic annotation (unreviewed entries).

Sub-pathway: malonyl-CoA from acetyl-CoA
Step 1 of 1: biotin carboxylase (EC 6.3.4.14). Genes: SAMN02745221_00671 (A0A1M5LJH0)
  N(6)-biotinyl-L-lysyl-[protein] + hydrogencarbonate + ATP = N(6)-carboxybiotinyl-L-lysyl-[protein] + ADP + phosphate + H(+) [RHEA:13501]
Step 1 of 1: acetyl-CoA carboxytransferase (EC 2.1.3.15). Genes: accA (SAMN02745221_00066, A0A1M5JCT7), accD (SAMN02745221_00067, A0A1M5JCW6)
  N(6)-carboxybiotinyl-L-lysyl-[protein] + acetyl-CoA = N(6)-biotinyl-L-lysyl-[protein] + malonyl-CoA [RHEA:54728]

Pathway: malonyl-CoA biosynthesis (lipid metabolism) in Thermosyntropha lipolytica DSM 11003.
